Lipoprotein biosynthesis (diacylglyceryl transfer) in Bifidobacterium lemurum

Class: Protein modification. Proteins placed by automatic annotation (unreviewed entries).

Member: phosphatidylglycerol--prolipoprotein diacylglyceryl transferase (EC 2.5.1.145). Genes: lgt (BLEM_2126, A0A261FLB4)
  L-cysteinyl-[prolipoprotein] + a 1,2-diacyl-sn-glycero-3-phospho-(1'-sn-glycerol) = an S-1,2-diacyl-sn-glyceryl-L-cysteinyl-[prolipoprotein] + sn-glycerol 1-phosphate + H(+) [RHEA:56712]
